Menaquinone biosynthesis in Hyphomonas pacifica

Class: Quinol/quinone metabolism. Proteins placed by automatic annotation (unreviewed entries).

Sub-pathway: menaquinol from 1,4-dihydroxy-2-naphthoate
Step 2 of 2: demethylmenaquinone methyltransferase (EC 2.1.1.163); 2-methoxy-6-polyprenyl-1,4-benzoquinol methylase (EC 2.1.1.201). Genes: ubiE (HY3_07440, A0A062TYX6)
  a 2-demethylmenaquinol + S-adenosyl-L-methionine = a menaquinol + S-adenosyl-L-homocysteine + H(+) [RHEA:42640]
  a 2-methoxy-6-(all-trans-polyprenyl)benzene-1,4-diol + S-adenosyl-L-methionine = a 5-methoxy-2-methyl-3-(all-trans-polyprenyl)benzene-1,4-diol + S-adenosyl-L-homocysteine + H(+) [RHEA:28286]
